Regulon: LOC103854702 targets
Species: Brassica rapa
Database: PlantRegMap

Genes with the motif in their promoter (1612):
LOC103873971, LOC103856465, LOC103843688, LOC103857714, LOC103863024, LOC103833787, LOC103867025, LOC103839182, LOC103873829, LOC103865146, LOC103858437, LOC103867432, LOC103868304, LOC103865426, LOC103864242, LOC103857277, LOC103846324, LOC103846965, LOC103865891, LOC103843556, LOC103858183, LOC103853313, LOC103844690, LOC103861653, LOC103868064,
LOC103849057, LOC103831135, LOC103842861, TRNAM-CAU, LOC103854953, LOC103843534, LOC103831353, LOC103840941, LOC103860566, LOC103832285, LOC103871459, LOC103857656, LOC103841704, LOC103856479, LOC103866161, LOC103840303, LOC103869949, LOC103868631, LOC103829155, LOC103858090, LOC103870191, LOC103853067, LOC103836524, LOC103871617, LOC103868546,
LOC103855104, LOC103848881, LOC103869943, LOC103834593, LOC103849166, LOC103829555, LOC103844265, LOC103852318, LOC103868559, LOC103844312, LOC103857813, LOC103868861, LOC103852730, LOC103829766, LOC103830899, LOC103836567, LOC103830223, LOC103862126, LOC103867496, LOC103870465, LOC103835369, TRNAS-GCU, LOC103837941, LOC103847805, LOC103828471,
LOC103850709, LOC103852387, TRNAI-UAU, LOC103840734, LOC103848201, LOC103834091, LOC103838046, LOC103837987, LOC103841140, LOC103865037, LOC103868642, LOC103869086, LOC103828518, LOC103842663, LOC103845511, LOC103860503, LOC103842058, LOC103860666, LOC103838413, LOC103873987, LOC103859566, LOC103855897, LOC103828394, LOC103854533, LOC103827816,
LOC103850294, LOC103862474, LOC103845921, LOC103872374, LOC103856845, LOC103857815, LOC103840750, LOC103844113, LOC103866802, LOC103868491, LOC103872950, LOC103852348, LOC103829946, LOC103869091, LOC103861061, LOC103861664, LOC103859507, LOC103854161, LOC103866718, LOC103839988, LOC103844798, LOC103829846, LOC103854509, LOC103873253, LOC103859577,
LOC103851115, LOC103860395, LOC103831633, LOC103832646, LOC103858120, LOC103867669, LOC103828506, LOC103868664, LOC103831187, LOC103868519, LOC103856555, LOC103830436, LOC103839608, LOC103830529, LOC103865646, LOC103859617, LOC103853784, LOC103857957, LOC103827607, LOC103857073, LOC103842160, LOC103872727, LOC103855932, LOC103851287, LOC103832725,
LOC103842667, LOC103869942, LOC103871894, LOC103861857, LOC103873176, LOC103827783, LOC103857342, LOC103867363, LOC103869477, LOC103865584, LOC103833398, LOC103870235, LOC103865482, LOC103853711, LOC103843806, LOC103835981, LOC103856453, LOC103846704, LOC103856532, LOC103860862, LOC103841199, LOC103832018, LOC103847616, LOC103871040, LOC103870024,
LOC103828977, LOC103837682, LOC103852198, LOC103843462, LOC103868164, LOC103854598, LOC103853103, LOC103846471, LOC103867372, LOC103868398, LOC103851564, LOC103861647, LOC103874506, LOC103863467, LOC103868341, LOC103875264, LOC103864361, LOC103846605, LOC103865159, LOC103848161, LOC103867758, LOC103840430, LOC103849623, LOC103854586, LOC103848315,
LOC103842470, LOC103870683, LOC103832723, LOC103840451, LOC103844913, LOC103851131, LOC103842178, LOC103860575, LOC103834272, LOC103837228, LOC103846411, LOC103859550, LOC103859431, LOC103866871, LOC103850281, LOC103841175, LOC103859970, LOC103846518, LOC103844670, LOC103850576, LOC103858121, LOC103845659, LOC103867491, LOC103866720, LOC103843416,
LOC103864352, LOC103864792, LOC103850639, LOC103832457, LOC103830601, LOC103829058, LOC103845369, LOC103861973, LOC103848081, LOC103852235, LOC103853068, LOC103867876, LOC103873440, LOC103861522, LOC103844208, LOC103838123, LOC103869211, LOC103837316, LOC103837522, LOC103862849, LOC103852061, LOC103874354, LOC103842643, LOC103845927, LOC103851893,
LOC103867532, LOC103829383, LOC103862006, LOC103860192, LOC103833658, LOC103851234, LOC103856576, LOC103871706, LOC103851934, LOC103866773, LOC103847348, LOC103872479, LOC103842376, LOC103844593, LOC103871248, LOC103842291, LOC103863523, LOC103872337, LOC103858101, LOC103833650, LOC103846676, LOC103851993, LOC103855305, LOC103843046, LOC103870954,
LOC103873007, LOC103836089, LOC103856575, LOC103860029, LOC103869081, LOC103837940, LOC103838101, LOC103841547, LOC103858320, LOC103844049, LOC103872718, LOC103855949, LOC103859810, LOC103847415, LOC103837614, LOC103861297, LOC103838614, LOC103855789, LOC103841382, LOC103843974, LOC103872924, LOC103872175, LOC103861735, LOC103856087, LOC103864128,
LOC103833620, LOC103837726, LOC103863457, LOC103849295, LOC103828140, LOC103829511, LOC103865745, LOC103857982, LOC103873746, LOC103872633, LOC103856690, LOC103866566, LOC103859014, LOC103846522, LOC103857907, LOC103828636, LOC103827601, LOC103836368, LOC103835280, LOC103864017, LOC103868343, LOC103838330, LOC103844745, LOC103845660, LOC103856137,
LOC103852750, LOC103860604, LOC103875265, LOC103864602, LOC103855355, LOC103842838, LOC103858368, LOC103864933, LOC103867460, LOC103834101, LOC103839907, LOC103838320, LOC103829583, LOC103829382, LOC103838646, LOC103869640, LOC103868307, LOC103844193, LOC103864034, LOC103873582, LOC103857354, LOC103844823, LOC103832358, LOC103861914, LOC103867818,
LOC103850941, LOC103834502, LOC103838571, LOC103856020, LOC103844858, LOC103842313, LOC103838715, LOC103857448, LOC103856490, LOC103841936, LOC103861930, LOC103855850, LOC103859209, LOC103847477, LOC103843009, LOC103840502, LOC103840064, LOC103854779, LOC103842896, LOC103858782, LOC103872267, LOC103861799, LOC103838520, LOC103855398, LOC103864579,
LOC103832666, LOC103827831, LOC103861299, LOC103842863, LOC103832031, LOC103836622, LOC103858349, LOC103842862, LOC103871430, LOC103835683, TRNAY-GUA, LOC103837430, LOC103854532, LOC103831670, LOC103859959, LOC103853782, LOC103875233, LOC103836054, LOC103847361, LOC103844273, LOC103870660, LOC103841882, LOC103848465, TRNAA-AGC, LOC103857390,
LOC103868397, LOC103873177, LOC103859020, LOC103859295, LOC103843689, LOC103831611, LOC103841820, LOC103838996, LOC103837240, LOC103870131, LOC103872550, LOC103851293, LOC103841495, LOC103872522, LOC103837708, LOC103839910, LOC103870423, LOC103844859, LOC103843209, LOC103864449, LOC103837122, LOC103844589, LOC103874925, LOC103854354, LOC103850738,
LOC103833805, LOC103836603, LOC103832254, LOC103845227, LOC103836568, LOC103841553, LOC103842818, LOC103861314, LOC103863265, LOC103863392, LOC103830278, LOC103860764, LOC103872198, LOC103847696, LOC103828549, LOC103871619, LOC103857351, LOC103854159, LOC103838180, LOC103852804, LOC103874197, LOC103860460, LOC103831899, LOC103871255, LOC103837939,
LOC103854954, LOC103863413, LOC103857410, LOC103844492, LOC103853657, LOC103864552, LOC103873076, LOC103853576, LOC103838206, LOC103872451, LOC103842177, LOC103833612, LOC103875185, LOC103857527, LOC103833504, LOC103832658, LOC103861767, LOC103841544, LOC103861521, LOC103832774, LOC103851975, LOC103846702, LOC103834733, LOC103845115, LOC103872661,
LOC103858978, LOC103873517, LOC103872626, LOC103827603, LOC103847456, LOC103841070, LOC103874309, LOC103858728, LOC103837721, LOC103847207, LOC103839837, LOC103850028, LOC103833432, LOC103845786, LOC103851798, LOC103829960, LOC103853494, LOC103827597, LOC103852347, LOC103851247, LOC103854975, LOC103863708, LOC103838160, LOC103846254, LOC103857787,
LOC103874199, LOC103838157, LOC103856610, LOC103852679, LOC103833551, LOC103864193, LOC103849145, LOC103839381, LOC103852463, LOC103875106, LOC103840394, LOC103845395, LOC103863755, LOC103855043, LOC103872042, LOC103863463, LOC103835212, LOC103867059, LOC103836326, LOC103828839, LOC103838611, LOC103828930, LOC103859548, LOC103863915, LOC103837305,
LOC103866160, LOC103863411, LOC103860484, LOC103865496, LOC103839173, LOC103850789, LOC103844204, LOC103844781, LOC103865713, LOC103841546, LOC103829763, LOC103871406, LOC103840422, LOC103855959, LOC103828509, LOC103857910, LOC103837613, LOC103832384, LOC103828507, LOC103840025, LOC103869391, LOC103839517, LOC103829190, LOC103830053, LOC103843591,
LOC103831560, LOC103837703, LOC103858132, LOC103841071, LOC103850489, LOC103828962, LOC103830814, LOC103872724, LOC103857811, LOC103871269, LOC103839670, LOC103874193, LOC103859178, LOC103859210, LOC103872334, LOC103842251, LOC103848080, LOC103852481, LOC103830352, LOC103855206, LOC103852643, LOC103829227, LOC103859240, LOC103832217, LOC103871150,
LOC103853549, LOC103865942, LOC103840480, LOC103851091, LOC103855182, LOC103847935, LOC103837829, LOC103848602, LOC103866314, LOC103845900, LOC103843240, LOC103871229, LOC103858563, LOC103844283, LOC103852342, LOC103836377, LOC103828336, LOC103853185, LOC103872168, LOC103871235, LOC103835715, LOC103860131, LOC103869659, LOC103853955, LOC103835293,
LOC103837864, LOC103835202, LOC103861748, LOC103872647, LOC103839563, LOC103863735, LOC103840983, LOC103846794, LOC103857722, LOC103867231, LOC103866950, LOC103828351, LOC103868274, LOC103835854, LOC103842742, LOC103833100, LOC103861787, LOC103831986, LOC103834815, LOC103870283, LOC103831136, LOC103840725, LOC103867771, LOC103862190, LOC103859684,
LOC103866320, LOC103832587, LOC103867029, LOC103857654, LOC103859499, LOC103835070, LOC103844141, LOC103829377, LOC103836542, LOC103845806, LOC103849005, LOC103837594, LOC103834053, LOC103853535, LOC103860530, LOC103853146, LOC103864966, LOC103875003, LOC103861992, LOC103849397, LOC103831938, LOC103851967, LOC103844111, LOC103862576, LOC103863181,
LOC103859894, LOC103848001, LOC103855869, LOC103860861, LOC103862572, LOC103856415, LOC103858016, LOC103859105, LOC103842997, LOC103854350, LOC103873395, LOC103834378, LOC103860703, LOC103831612, LOC103871472, LOC103840313, LOC103860026, LOC103860043, LOC103853783, LOC103841420, LOC103872035, LOC103850230, LOC103868077, LOC103845353, LOC103843559,
LOC103832485, LOC103870517, LOC103854320, LOC103843775, LOC103833932, TRNAV-UAC, LOC103855590, LOC103863291, LOC103838008, LOC103836554, LOC103855243, LOC103834323, LOC103837383, LOC103874104, LOC103853915, LOC103832248, LOC103847085, LOC103834760, LOC103863139, LOC103865665, LOC103858362, LOC103866561, LOC103830767, LOC103829128, LOC103859850,
LOC103849086, LOC103844428, LOC103861704, LOC103873996, LOC103871820, LOC103836986, LOC103841941, LOC103866102, LOC103849312, LOC103859616, LOC103837214, LOC103840512, LOC103849463, LOC103855312, LOC103871842, LOC103828071, LOC103861370, LOC103840341, LOC103830209, LOC103846818, LOC103864004, LOC103864006, LOC103836341, LOC103842537, LOC103837355,
LOC103841290, LOC103840473, LOC103833436, LOC103864117, LOC103845237, LOC103828944, LOC103839476, LOC103832861, LOC103860162, LOC103862726, LOC103838184, LOC103847004, LOC103869946, LOC103830943, LOC103867886, LOC103872671, LOC103830119, LOC103831827, LOC103840729, LOC103844024, LOC103850645, LOC103850405, LOC103845765, LOC103866278, LOC103849466,
LOC103848027, LOC103874439, LOC103872480, LOC103839190, LOC103830477, LOC103844105, LOC103839483, LOC103829992, LOC103851662, LOC103832969, LOC103853521, LOC103831557, LOC103849379, LOC103828759, LOC103836932, LOC103864101, LOC103868838, LOC103828136, LOC103841056, LOC103873917, LOC103853039, LOC103849709, LOC103838877, TRNAG-CCC, LOC103842073,
LOC103829921, LOC103843593, LOC103846736, LOC103827549, LOC103837794, LOC103855737, LOC103868427, LOC103835904, LOC103862428, LOC103833253, LOC103855121, LOC103857715, LOC103859016, LOC103837115, LOC103842941, LOC103852343, LOC103841735, LOC103865524, LOC103872348, LOC103853254, LOC103871590, LOC103860185, LOC103830271, LOC103854897, LOC103842865,
LOC103874649, LOC103843778, LOC103856185, LOC103843347, LOC103873564, LOC103869410, LOC103865029, LOC103873576, LOC103830954, LOC103857559, LOC103866918, LOC103853361, LOC103858658, LOC103854004, LOC103845570, LOC103860330, LOC103854368, LOC103861817, LOC103858009, LOC103854680, LOC103831910, LOC103874285, LOC103870566, LOC103846165, LOC103840900,
LOC103870873, LOC103847213, LOC103863644, LOC103828961, LOC103835328, LOC103854012, LOC103842576, LOC103851658, LOC103855158, LOC103860247, LOC103863640, LOC103853008, LOC103849958, LOC103840482, LOC103835584, LOC103874209, LOC103835781, LOC103863102, LOC103836670, LOC103857774, LOC103860137, LOC103835159, LOC103873385, LOC103834441, LOC103843049,
LOC103866829, LOC103867989, LOC103846622, LOC103865759, LOC103867207, LOC103861758, LOC103843387, LOC103868263, LOC103865160, LOC103856918, LOC103830571, LOC103849194, LOC103840147, LOC103857698, LOC103863264, LOC103840056, LOC103866230, LOC103859228, LOC103833548, LOC103873532, LOC103853027, LOC103859033, LOC103874787, LOC103848193, LOC103838583,
LOC103850374, LOC103830107, LOC103866736, LOC103829299, LOC103842935, LOC103839956, LOC103844249, LOC103843047, LOC103866451, LOC103839991, LOC103828337, LOC103835056, LOC103853464, LOC103857599, LOC103873800, LOC103867159, LOC103844340, LOC103837659, LOC103835283, LOC103842377, LOC103872322, LOC103857872, LOC103844819, LOC103845308, LOC103850750,
LOC103834897, LOC103859933, LOC103866411, LOC103872000, LOC103861435, LOC103854213, LOC103873914, LOC103853556, LOC103864829, LOC103836021, LOC103835502, LOC103849869, LOC103830120, LOC103858321, LOC103829435, LOC103840373, LOC103857384, LOC103850367, LOC103868334, LOC103846115, LOC103846790, LOC103841937, LOC103873329, LOC103835849, LOC103853168,
LOC103835676, LOC103843966, LOC103831614, LOC103855779, LOC103853836, LOC103858720, LOC103839321, LOC103840206, LOC103858018, LOC103855611, LOC103861850, LOC103843554, LOC103856907, LOC103854806, LOC103864648, LOC103857449, LOC103856448, LOC103861808, LOC103870387, LOC103837039, LOC103830441, LOC103844084, LOC103843317, LOC103842829, LOC103867956,
LOC103872276, LOC103874565, LOC103875408, LOC103860353, LOC103852789, LOC103868521, LOC103859998, LOC103835043, LOC103848376, LOC103873411, LOC103841034, LOC103865282, LOC103842319, LOC103874087, LOC103875439, LOC103842837, LOC103833350, LOC103873416, LOC103862838, LOC103830262, LOC103857874, TRNAR-ACG, LOC103832412, LOC103834974, LOC103849641,
LOC103871685, LOC103875195, LOC103864104, LOC103838012, LOC103859891, LOC103845032, LOC103860706, LOC103835697, LOC103837909, LOC103844184, LOC103828676, LOC103854585, LOC103850516, LOC103860671, LOC103840108, LOC103854932, LOC103866976, LOC103831901, LOC103873217, LOC103859188, LOC103872319, LOC103839862, LOC103868782, LOC103862042, LOC103851012,
LOC103874559, LOC103832114, LOC103859549, LOC103833586, LOC103844785, LOC103857131, LOC103843870, LOC103856773, LOC103833619, LOC103843245, LOC103842248, LOC103836219, LOC103873260, LOC103833363, TRNAK-CUU, LOC103853930, LOC103852848, LOC103859762, LOC103854503, LOC103837046, LOC103855525, LOC103866753, LOC103837353, LOC103854175, LOC103840576,
LOC103852024, LOC103862734, LOC103837182, LOC103859708, LOC103851820, LOC103873120, LOC103828454, LOC103843803, LOC103873494, LOC103832704, LOC103856758, LOC103858152, LOC103856432, LOC103869324, LOC103874371, LOC103842868, LOC103844939, LOC103861760, LOC103840666, LOC103862749, LOC103856977, LOC103835189, LOC103839193, LOC103857366, LOC103851829,
LOC103847251, LOC103870130, LOC103831232, LOC103852421, LOC103866232, LOC103829812, LOC103832575, LOC103870545, LOC103835274, LOC103837163, LOC103835044, LOC103871631, LOC103842488, LOC103856267, LOC103868392, LOC103865790, LOC103870704, LOC103872410, LOC103848192, LOC103868722, LOC103831806, LOC103837920, LOC103873828, LOC103843309, LOC103830734,
LOC103843206, LOC103837525, LOC103848520, LOC103869710, LOC103874185, LOC103867230, LOC103829067, LOC103848747, LOC103861464, LOC103852677, LOC103858885, LOC103855992, LOC103870827, LOC103862711, LOC103858751, LOC103829800, LOC103841680, LOC103827819, LOC103835264, LOC103869010, LOC103835893, LOC103850523, LOC103862536, LOC103839726, LOC103870937,
LOC103856805, LOC103851109, LOC103834023, LOC103860260, LOC103862943, LOC103845701, LOC103829579, LOC103840304, LOC103862312, LOC103828733, LOC103860245, LOC103837719, LOC103832449, LOC103830323, LOC103843418, LOC103868230, LOC103830315, LOC103868405, LOC103865573, LOC103835337, LOC103857725, LOC103863165, LOC103860975, LOC103859298, LOC103828637,
LOC103874536, LOC103834616, LOC103848472, LOC103850658, LOC103852875, LOC103839265, LOC103834266, LOC103837215, LOC103838747, LOC103862855, LOC103838920, LOC103850115, LOC103842806, LOC103856943, LOC103839739, LOC103849318, LOC103868734, LOC103844945, LOC103829600, LOC103836906, LOC103865251, LOC103869074, LOC103851380, LOC103832955, LOC103865822,
LOC103835079, LOC103863023, LOC103874556, LOC103836950, LOC103827773, LOC103856052, LOC103868895, LOC103831861, LOC103839619, LOC103841658, LOC103837095, LOC103841489, LOC103857985, LOC103860901, LOC103855747, LOC103840000, LOC103859683, LOC103848419, LOC103866317, LOC103837526, LOC103851362, LOC103852453, LOC103863185, LOC103861940, LOC103873885,
LOC103828592, LOC103874682, LOC103840401, LOC103869438, LOC103865715, LOC103873597, LOC103829112, LOC103852845, LOC103844980, LOC103860350, LOC103869249, LOC103865176, LOC103845977, LOC103856754, LOC103860175, LOC103850685, LOC103841807, LOC103831238, LOC103852133, TRNAP-AGG, LOC103862165, LOC103868144, LOC103830612, LOC103844583, LOC103842607,
LOC103834273, LOC103861046, LOC103874915, LOC103856723, LOC103856566, LOC103841687, LOC103861482, LOC103861989, LOC103857193, LOC103854501, LOC103845394, LOC103852077, LOC103843730, LOC103853066, LOC103871392, LOC103834808, LOC103868300, LOC103829684, LOC103852979, LOC103850462, LOC103853897, LOC103850622, LOC103839562, LOC103828900, LOC103829510,
LOC103869125, LOC103841768, LOC103834765, LOC103855738, LOC103830565, LOC103865121, LOC103873143, LOC103830412, LOC103844667, LOC103862893, LOC103855717, LOC103844124, LOC103847553, LOC103835073, LOC103854971, LOC103836158, LOC103860512, LOC103852029, LOC103840258, LOC103857597, LOC103860864, LOC103872166, LOC103856045, LOC103851799, LOC103861834,
LOC103857596, LOC103847061, LOC103861099, LOC103854283, LOC103846469, LOC103841782, LOC103854457, LOC103830002, LOC103840268, LOC103856724, LOC103853559, LOC103871507, LOC103829989, LOC103866508, LOC103838983, LOC103875098, LOC103860481, LOC103845160, LOC103831562, LOC103831095, TRNAK-UUU, LOC103829777, LOC103828455, LOC103849241, LOC103864262,
LOC103840443, LOC103857830, LOC103852161, LOC103850410, LOC103848370, LOC103864222, LOC103834269, LOC103835252, LOC103852650, LOC103835027, LOC103836032, LOC103828579, LOC103848923, LOC103832562, LOC103851704, LOC103842558, LOC103852560, LOC103847389, LOC103846182, LOC103867681, LOC103833609, LOC103861014, LOC103828323, LOC103838423, LOC103868273,
LOC103842193, LOC103845297, LOC103870315, LOC103846922, LOC103842995, LOC103871157, LOC103831740, LOC103832320, TRNAI-AAU, LOC103835445, LOC103833999, LOC103870019, LOC103844555, LOC103850049, LOC103846392, LOC103853655, LOC103861667, LOC103828154, LOC103834629, LOC103842495, LOC103860275, LOC103863379, LOC103869333, LOC103845729, LOC103870612,
LOC103864701, LOC103854584, LOC103844579, LOC103863872, LOC103857939, LOC103868609, LOC103858089, LOC103832184, LOC103832197, LOC103874009, LOC103849023, LOC103866845, LOC103836717, LOC103846160, LOC103852361, LOC103836983, LOC103856992, LOC103833732, LOC103833825, LOC103850399, LOC103840079, LOC103860996, LOC103847101, LOC103840182, LOC103869652,
LOC103840627, LOC103870870, LOC103828758, LOC103865283, LOC103856536, LOC103854120, LOC103852631, LOC103830536, LOC103861988, LOC103869537, LOC103873204, LOC103866625, LOC103857412, LOC103857315, LOC103863473, LOC103841805, LOC103851683, LOC103828309, LOC103865726, LOC103844552, TRNAD-GUC, LOC103843210, LOC103851294, LOC103842581, LOC103840112,
LOC103870516, LOC103836992, LOC103835128, LOC103831858, LOC103836104, LOC103854180, LOC103830810, LOC103849761, LOC103874804, LOC103842301, LOC103845945, LOC103830205, LOC103860676, LOC103829145, LOC103863395, LOC103851376, LOC103842286, LOC103871321, LOC103862021, LOC103870218, LOC103850215, LOC103830733, LOC103851521, LOC103843097, LOC103863955,
LOC103842322, LOC103861739, LOC103860418, LOC103859241, LOC103847244, LOC103862116, LOC103843858, LOC103851321, LOC103849383, LOC103872933, LOC103846989, LOC103871126, LOC103855299, LOC103839595, LOC103872043, LOC103867458, LOC103849903, LOC103855644, LOC103844832, LOC103868152, LOC103865706, LOC103839399, LOC103865039, LOC103858744, LOC103862456,
LOC103837292, LOC103865250, LOC103840095, LOC103858853, LOC103835602, LOC103844112, LOC103840754, LOC103841264, LOC103837611, LOC103869433, LOC103854692, LOC103874194, LOC103858887, LOC103834924, LOC103851970, LOC103874866, LOC103857664, LOC103872456, LOC103867498, LOC103842692, LOC103857507, LOC103843785, LOC103840842, LOC103875031, LOC103843981,
LOC103867875, LOC103856316, TRNAP-UGG, LOC103863138, LOC103867904, LOC103841679, LOC103875000, LOC103844388, LOC103850483, LOC103872326, LOC103874681, LOC103870114, LOC103861471, LOC103845641, LOC103856835, LOC103845940, LOC103839960, LOC103843034, LOC103841900, LOC103837128, LOC103870135, LOC103832873, LOC103867820, LOC103863248, LOC103846549,
LOC103866237, LOC103846927, LOC103856417, LOC103867903, LOC103870367, LOC103841245, LOC103830104, LOC103832685, LOC103862517, LOC103854276, LOC103847331, LOC103249141, LOC103833196, LOC103843589, LOC103834533, LOC103843037, LOC103836036, LOC103863503, LOC103837798, LOC103871966, LOC103843310, LOC103834766, LOC103830437, LOC103851489, LOC103871943,
LOC103850125, LOC103852866, LOC103852025, LOC103839031, LOC103850914, LOC103857881, LOC103845098, LOC103840157, LOC103827975, LOC103852452, LOC103830153, LOC103852218, LOC103834456, LOC103871630, LOC103848475, LOC103853036, LOC103827614, LOC103836988, LOC103850455, LOC103836850, LOC103866627, LOC103851870, LOC103856554, LOC103859934, LOC103834426,
LOC103872339, LOC103856183, LOC103831968, LOC103839854, LOC103875199, LOC103869499, LOC103865972, LOC103867576, LOC103850121, LOC103851032, LOC103865964, LOC103842850, LOC103848679, LOC103841494, LOC103835195, LOC103829554, LOC103830895, LOC103847245, LOC103839137, LOC103866989, LOC103850729, LOC103856737, LOC103833598, LOC103861016, LOC103866197,
LOC103863956, LOC103859225, LOC103860120, LOC103829054, LOC103833351, TRNAP-CGG, LOC103864054, LOC103832486, LOC103848724, LOC103871908, LOC103829565, LOC103834882, LOC103841010, LOC103834434, LOC103865813, LOC103837597, LOC103828696, LOC103842471, LOC103865803, LOC103856551, LOC103865281, LOC103855464, LOC103842047, LOC103847090, LOC103838331,
LOC103860800, LOC103859842, LOC103829784, LOC103835737, LOC103843972, LOC103843761, LOC103874578, LOC103847455, LOC103839821, LOC103842233, LOC103860334, LOC103835278, LOC103835663, LOC103844790, LOC103830786, LOC103837914, LOC103853777, LOC103840753, LOC103869493, LOC103864793, LOC103849169, LOC103867852, LOC103842244, LOC103829346, LOC103863312,
LOC103858760, LOC103834051, LOC103857121, LOC103844288, LOC103847604, LOC103836037, LOC103866231, LOC103855558, LOC103873563, LOC103867583, LOC103840678, LOC103836521
